Organism: Prasinoderma coloniale
Source: MapMan bin assignment (PLAZA 5.0)

Genes assigned to this bin (1):
- PRCOL_00006815

MapMan bin: Protein homeostasis > ubiquitin-proteasome system > ubiquitin-fold protein conjugation > Cullin-based ubiquitylation complexes > CUL4-DDB1 E3 ubiquitin ligase complexes > core adapter component DDB1
Identifier: 19.2.2.8.3.2
Parent bin: Protein homeostasis > ubiquitin-proteasome system > ubiquitin-fold protein conjugation > Cullin-based ubiquitylation complexes > CUL4-DDB1 E3 ubiquitin ligase complexes
